Chorismate biosynthesis in Anaerobacillus alkalidiazotrophicus

Class: Metabolic intermediate biosynthesis. Proteins placed by automatic annotation (unreviewed entries).

Sub-pathway: chorismate from D-erythrose 4-phosphate and phosphoenolpyruvate
Step 3 of 7: 3-dehydroquinate dehydratase (EC 4.2.1.10). Genes: aroQ (BKP45_03915, A0A1S2MB72)
  3-dehydroquinate = 3-dehydroshikimate + H2O [RHEA:21096]
Step 4 of 7: shikimate dehydrogenase (NADP(+)) (EC 1.1.1.25). Genes: aroE (BKP45_05335, A0A1S2MBM7)
  shikimate + NADP(+) = 3-dehydroshikimate + NADPH + H(+) [RHEA:17737]
Step 5 of 7: shikimate kinase (EC 2.7.1.71). Genes: aroK (BKP45_00730, A0A1S2M9E9)
  shikimate + ATP = 3-phosphoshikimate + ADP + H(+) [RHEA:13121]
